Sulfur metabolism - Methylobacterium brachiatum
KEGG pathway mbrc00920
Organism: Methylobacterium brachiatum (Prokaryotes > Bacteria > Alphaproteobacteria > Methylobacterium)
Projected from a reference pathway through KEGG orthologs, so not all of it need apply to this organism.
Only part of this genome's gene assignments is listed here.
Class: Metabolism > Energy metabolism

[Reactions]
Sulfate <=> Adenylyl sulfate. ATP + Sulfate <=> Diphosphate + Adenylyl sulfate (R00529, EC 2.7.7.4). Catalysed by sulfate adenylyltransferase subunit 1: cysN (EBB05_08500); sulfate adenylyltransferase subunit 2: cysD (EBB05_08495).
3-(Methylthio)propanoate => 3-(Methylthio)propanoyl-CoA. ATP + 3-(Methylthio)propanoate + CoA <=> AMP + Diphosphate + 3-(Methylthio)propanoyl-CoA (R10820, EC 6.2.1.44). Catalysed by 3-(methylthio)propionyl---CoA ligase: EBB05_07335.
Thiosulfate => Sulfate. Thiosulfate + 5 H2O + 8 Ferricytochrome c <=> 2 Sulfate + 8 Ferrocytochrome c + 10 H+ (R10151). Catalysed by L-cysteine S-thiosulfotransferase: soxX (EBB05_13060); sulfane dehydrogenase subunit SoxC: soxC (EBB05_13035), soxC (EBB05_27120); sulfur-oxidizing protein SoxZ: soxZ (EBB05_13050).
Dimethyl sulfone => Methanesulfonic acid. Dimethyl sulfone + 2 Reduced FMN + 2 Oxygen <=> Methanesulfonic acid + Formaldehyde + 2 FMN + 2 H2O (R10203, EC 1.14.14.35). Catalysed by dimethylsulfone monooxygenase: sfnG (EBB05_00095).

[Modules complete in this genome]
Sulfur oxidation, SOX system, thiosulfate => sulfate (M00595)
